Pyridoxal 5'-phosphate biosynthesis in Metarhizium anisopliae BRIP 53293

Class: Cofactor biosynthesis. Proteins placed by automatic annotation (unreviewed entries).

Member: pyridoxal 5'-phosphate synthase (glutamine hydrolyzing) (EC 4.3.3.6). Genes: H634G_09196 (A0A0D9NP35)
  aldehydo-D-ribose 5-phosphate + D-glyceraldehyde 3-phosphate + L-glutamine = pyridoxal 5'-phosphate + L-glutamate + phosphate + 3 H2O + H(+) [RHEA:31507]
